A KEGG organism pathway
Organism: Arabidopsis lyrata (lyrate rockcress) (Eukaryotes > Plants > Eudicots > Mustard family)
Derived from the reference map by orthology, which does not show that the pathway is active here.
Only part of this genome's gene assignments is listed here.

[Genes]
- 9321900: DNA replication licensing factor MCM5 [K02209; EC 5.6.2.3]
- 9311010: DNA replication licensing factor MCM7 [K02210; EC 5.6.2.3]
- 9320238: DNA replication licensing factor MCM4 [K02212; EC 5.6.2.3]
- 9300005: LOW QUALITY PROTEIN: DNA polymerase alpha catalytic subunit [K02320; EC 2.7.7.7]
- 9323199: DNA polymerase alpha subunit B [K02321]
- 9315111: DNA polymerase epsilon subunit 1 [K02324; EC 2.7.7.7]
- 9316946: DNA polymerase epsilon subunit 1 [K02324; EC 2.7.7.7]
- 9328513: DNA polymerase epsilon subunit 1 [K02324; EC 2.7.7.7]
- 9308057: DNA polymerase epsilon subunit 2 [K02325; EC 2.7.7.7]
- 9315158: DNA polymerase epsilon subunit 3 [K02326; EC 2.7.7.7]
- 9302657: DNA polymerase delta subunit 1 [K02327; EC 2.7.7.7]
- 9317888: DNA polymerase delta subunit 2 [K02328]
- 9319321: DNA polymerase I [K02335; EC 2.7.7.7]
- 9330339: DNA polymerase I [K02335; EC 2.7.7.7]
- 9330060: DNA replication licensing factor MCM2 [K02540; EC 5.6.2.3]
- 9299489: DNA replication licensing factor MCM3 [K02541; EC 5.6.2.3]
- 9301414: DNA replication licensing factor MCM6 [K02542; EC 5.6.2.3]
- 9304644: DNA primase small subunit [K02684; EC 2.7.7.102]
- 9324653: DNA primase large subunit [K02685]
- 9321330: single-stranded DNA-binding protein, mitochondrial [K03111]
- 9325268: DNA polymerase delta subunit 3 isoform X1 [K03504]
- 9325836: DNA polymerase delta subunit 4 [K03505]
- 9308296: flap endonuclease-1 [K04799; EC 3.1.-.-]
- 110229071: proliferating cell nuclear antigen [K04802]
- 9315286: proliferating cell nuclear antigen [K04802]
- 9328459: proliferating cell nuclear antigen [K04802]
- 9300791: replication protein A 70 kDa DNA-binding subunit D [K07466]
- 9306071: replication protein A 70 kDa DNA-binding subunit E [K07466]
- 9307372: replication protein A 70 kDa DNA-binding subunit B [K07466]
- 9319805: replication protein A 70 kDa DNA-binding subunit A isoform X1 [K07466]
- 9327004: LOW QUALITY PROTEIN: replication protein A 70 kDa DNA-binding subunit C [K07466]
- 9314828: replication protein A 32 kDa subunit A [K10739]
- 9318328: replication protein A 32 kDa subunit B [K10739]
- 9306107: replication protein A 14 kDa subunit B [K10740]
- 9312229: replication protein A 14 kDa subunit A [K10740]
- 110224737: DNA replication ATP-dependent helicase/nuclease Dna2 [K10742; EC 5.6.2.3, 3.1.-.-]
- 9316719: ribonuclease H2 subunit A [K10743; EC 3.1.26.4]
- 9303959: ribonuclease H2 subunit B [K10744]
- 110229106: ribonuclease H2 subunit C [K10745]
- 9328500: DNA ligase 1 [K10747; EC 6.5.1.1, 6.5.1.6, 6.5.1.7]
- 9308053: replication factor C subunit 1 [K10754]
- 9324037: replication factor C subunit 2 [K10755]
- 9326515: replication factor C subunit 4 [K10755]
- 9308329: replication factor C subunit 3 [K10756]
- 9323750: replication factor C subunit 5 [K10756]

Name of this pathway: DNA replication - Arabidopsis lyrata (lyrate rockcress)
KEGG pathway aly03030
Class: Genetic Information Processing > Replication and repair
